Selenocysteinyl-tRNA(Sec) biosynthesis in Pantoea cypripedii

Class: Aminoacyl-tRNA biosynthesis. Proteins placed by automatic annotation (unreviewed entries).

Sub-pathway: L-seryl-tRNA(Sec) from L-serine and tRNA(Sec)
Step 1 of 1: serine--tRNA ligase (EC 6.1.1.11). Genes: serS (HA50_06610, A0A1X1ESQ3)
  tRNA(Ser) + L-serine + ATP = L-seryl-tRNA(Ser) + AMP + diphosphate + H(+) [RHEA:12292]
  tRNA(Sec) + L-serine + ATP = L-seryl-tRNA(Sec) + AMP + diphosphate + H(+) [RHEA:42580]

Sub-pathway: selenocysteinyl-tRNA(Sec) from L-seryl-tRNA(Sec) (bacterial route)
Step 1 of 1: L-seryl-tRNA(Sec) selenium transferase (EC 2.9.1.1). Genes: selA (HA50_00150, A0A1X1EPH8)
  L-seryl-tRNA(Sec) + selenophosphate + H(+) = L-selenocysteinyl-tRNA(Sec) + phosphate [RHEA:22728]
